KBase model GCF_001305615.1: Pyruvate metabolism
Organism: Actibacterium sp. EMB200-NS6
7 reactions and 9 genes.
The model file names no subsystems; reactions are grouped by the subsystem or pathway that their identifiers have in BiGG, VMH, KEGG or MetaCyc, so a group may be only a fragment of its pathway.

reaction | equation | compartment | EC | gene rule | PMID
rxn00145_c0: (S)-Lactate:ferricytochrome-c 2-oxidoreductase | 2 Cytochrome c3+ + L-Lactate ⇌ Pyruvate + 2 H+ + 2 Cytochrome c2+ | cytosol | 1.1.2.3 | TQ29_RS03825 and TQ29_RS05980 | -
rxn00147_c0: ATP:pyruvate,water phosphotransferase | H2O + ATP + Pyruvate → Phosphate + AMP + Phosphoenolpyruvate + 3 H+ | cytosol | 2.7.9.2 | TQ29_RS12785 | -
rxn00151_c0: ATP:pyruvate,phosphate phosphotransferase | ATP + Phosphate + Pyruvate ⇌ PPi + AMP + Phosphoenolpyruvate + 2 H+ | cytosol | 2.7.9.1 | TQ29_RS11830 | -
rxn01274_c0: (R)-S-Lactoylglutathione hydrolase | H2O + (R)-S-Lactoylglutathione → GSH + H+ + D-Lactate | cytosol | 3.1.2.6 | TQ29_RS03000 | -
rxn01834_c0: (R)-S-Lactoylglutathione methylglyoxal-lyase (isomerizing) | (R)-S-Lactoylglutathione ⇌ GSH + 2-Oxopropanal | cytosol | 4.4.1.5 | TQ29_RS03960 | -
rxn00330_c0: acetyl-CoA:glyoxylate C-acetyltransferase (thioester-hydrolysing, carboxymethyl-forming) | H2O + Acetyl-CoA + Glyoxalate → CoA + H+ + L-Malate | cytosol | 2.3.3.9, 4.1.3.2 | TQ29_RS06175 | -
rxn00161_c0: (S)-Malate:NADP+ oxidoreductase(oxaloacetate-decarboxylating) | NADP + L-Malate → NADPH + CO2 + Pyruvate | cytosol | 1.1.1.40 | TQ29_RS00250 and TQ29_RS04305 | -

Genes: TQ29_RS12785, TQ29_RS03825, TQ29_RS05980, TQ29_RS11830, TQ29_RS00250, TQ29_RS04305, TQ29_RS03000, TQ29_RS06175, TQ29_RS03960